Type IVB secretion/DNA transfer system in Haloglomus halophilum ZY41

Genome GCF_024298885.1 (Euryarchaeota); 1 of 7 orthologous groups present.

- DotG, Type IVB secretion/DNA transfer system protein DotG/IcmE, contains pentapeptide repeats (COG1357): NL114_RS10010 (WP_254824649.1, 685 aa)
Not found in this genome: DotC (COG6034), DotD (COG6035), DotE (COG6036), DotF (COG6037), DotH (COG6038), DotN (COG6039)
